D-glycero-D-manno-heptose 7-phosphate biosynthesis in Azospirillum cavernae

Class: Carbohydrate biosynthesis. Proteins placed by automatic annotation (unreviewed entries).

Sub-pathway: D-glycero-alpha-D-manno-heptose 7-phosphate and D-glycero-beta-D-manno-heptose 7-phosphate from sedoheptulose 7-phosphate
Step 1 of 1: D-sedoheptulose-7-phosphate isomerase (EC 5.3.1.28). Genes: gmhA (D3877_28125, A0A418VKU4)
  2 D-sedoheptulose 7-phosphate = D-glycero-alpha-D-manno-heptose 7-phosphate + D-glycero-beta-D-manno-heptose 7-phosphate [RHEA:27489]
